Tryptophan metabolism - Phascolarctobacterium faecium
KEGG pathway pfac00380
Organism: Phascolarctobacterium faecium (Prokaryotes > Bacteria > other Bacillota > Phascolarctobacterium)
The steps and any description are KEGG's general ones. This genome's genes are matched to them by orthology.
Class: Metabolism > Amino acid metabolism

[Reactions]
* Indole-3-acetaldehyde => Indole-3-acetate. Indole-3-acetaldehyde + NAD+ + H2O <=> Indole-3-acetate + NADH + H+ (R02678, EC 1.2.1.3). Catalysed by aldehyde dehydrogenase (NAD+): aldA (PFJ30894_02036).
* (Indol-3-yl)acetamide => Indole-3-acetate. (Indol-3-yl)acetamide + H2O <=> Indole-3-acetate + Ammonia (R03096, EC 3.5.1.4). Catalysed by amidase: fmdA (PFJ30894_00080).
* Acetoacetyl-CoA => Acetyl-CoA. 2 Acetyl-CoA <=> CoA + Acetoacetyl-CoA (R00238, EC 2.3.1.9). Catalysed by acetyl-CoA C-acetyltransferase: thlA (PFJ30894_01340).
* 5-Hydroxyindoleacetaldehyde => 5-Hydroxyindoleacetate. 5-Hydroxyindoleacetaldehyde + NAD+ + H2O <=> 5-Hydroxyindoleacetate + H+ + NADH (R04903, EC 1.2.1.3). Catalysed by aldehyde dehydrogenase (NAD+): aldA.
